One subsystem of EMBL GEMs Schleiferia thermophila str Yellowstone, a genome-scale metabolic model of Schleiferia thermophila str Yellowstone: 9 reactions and 10 genes.
The model file names no subsystems; reactions are grouped by the subsystem or pathway that their identifiers have in BiGG, VMH, KEGG or MetaCyc, so a group may be only a fragment of its pathway.

- Citrate <-> Isocitrate in the cytosol. Aconitase (EC 4.2.1.3), encoded by WP_037359437.1.
- Cis-Aconitate + H2O <-> Isocitrate in the cytosol. Aconitase (half-reaction B, Isocitrate hydro-lyase) (EC 4.2.1.3), encoded by WP_037359437.1.
- Citrate <-> Cis-Aconitate + H2O in the cytosol. Aconitase (half-reaction A, Citrate hydro-lyase) (EC 4.2.1.3), encoded by WP_037359437.1.
- Coenzyme A + S Succinyldihydrolipoamide -> Succinyl-CoA + Dihydrolipoamide in the cytosol. Oxoglutarate dehydrogenase (dihydrolipoamide S-succinyltransferase) (EC 2.3.1.61), encoded by WP_037357490.1 or WP_037360127.1.
- ATP + Coenzyme A + Succinate <-> ADP + Phosphate + Succinyl-CoA in the cytosol. Succinyl-CoA synthetase (ADP-forming) (EC 6.2.1.5), encoded by WP_037359068.1 and WP_037360506.1.
- 2-Oxoglutarate + Coenzyme A + Nicotinamide adenine dinucleotide -> CO2 + Nicotinamide adenine dinucleotide - reduced + Succinyl-CoA in the cytosol. 2-Oxogluterate dehydrogenase (EC 2.3.1.61), encoded by WP_037357813.1 and WP_037360127.1 and WP_037360129.1.
- Fumarate + H2O <-> L-Malate in the cytosol. Fumarase (EC 4.2.1.2), encoded by WP_037356137.1.
- L-Malate + Nicotinamide adenine dinucleotide <-> H+ + Nicotinamide adenine dinucleotide - reduced + Oxaloacetate in the cytosol. Malate dehydrogenase (EC 1.1.1.37), encoded by WP_037356027.1.
- 2-Oxoglutarate + H+ -> CO2 + Succinic semialdehyde in the cytosol. 2 oxoglutarate decarboxylase (EC 4.1.1.71), encoded by WP_084180233.1.

Subsystem: Citric Acid Cycle